Hypericibacter-adhaerens (paromita98/RECONSTRUCTION-OF-GENOME-SCALE-METABOLIC-MODEL): 4-hydroxyacetophenone degradation
Organism: Hypericibacter adhaerens
4 reactions and 19 genes.

1. 4-Hydroxymuconic-semialdehyde:NAD+ oxidoreductase (rxn03551_c0), EC 1.2.1.61
   H2O + NAD + 4-Hydroxymuconic semialdehyde → 2 H+ + NADH + Maleylacetate  (cytosol)
   Genes: NZ_CP042582_1_1089414_1090823 or NZ_CP042582_1_1453657_1452206 or NZ_CP042582_1_1793970_1795373 or NZ_CP042582_1_1991479_1992948 or NZ_CP042582_1_2425901_2427379 or NZ_CP042582_1_2951513_2950020 or NZ_CP042582_1_2965812_2967086 or NZ_CP042582_1_3060313_3058838 or NZ_CP042582_1_3361461_3360064 or NZ_CP042582_1_4032041_4030596 or NZ_CP042582_1_4076549_4075065 or NZ_CP042582_1_5062143_5063585 or NZ_CP042582_1_5118414_5119880 or NZ_CP042582_1_5321901_5320552 or NZ_CP042582_1_5355824_5357293 or NZ_CP042582_1_714560_713142 or NZ_CP042582_1_716219_714801 or NZ_CP042582_1_722155_720719 or NZ_CP042582_1_957143_958567

2. 3-oxoadipate:NAD+ oxidoreductase (rxn02141_c0), EC 1.3.1.32
   H+ + NADH + Maleylacetate → NAD + 3-Oxoadipate  (cytosol)

3. 3-oxoadipate:NADP+ oxidoreductase (rxn02142_c0), EC 1.3.1.32
   H+ + NADPH + Maleylacetate → NADP + 3-Oxoadipate  (cytosol)

4. maleylacetate reductase (rxn16086_c0), EC 1.3.1.32
   H+ + NADH + 5-Methylmaleylacetate → NAD + 2-Methyl-3-oxoadipate  (cytosol)

Genes: NZ_CP042582_1_1089414_1090823, NZ_CP042582_1_1453657_1452206, NZ_CP042582_1_1793970_1795373, NZ_CP042582_1_1991479_1992948, NZ_CP042582_1_2425901_2427379, NZ_CP042582_1_2951513_2950020, NZ_CP042582_1_2965812_2967086, NZ_CP042582_1_3060313_3058838, NZ_CP042582_1_3361461_3360064, NZ_CP042582_1_4032041_4030596, NZ_CP042582_1_4076549_4075065, NZ_CP042582_1_5062143_5063585, NZ_CP042582_1_5118414_5119880, NZ_CP042582_1_5321901_5320552, NZ_CP042582_1_5355824_5357293, NZ_CP042582_1_714560_713142, NZ_CP042582_1_716219_714801, NZ_CP042582_1_722155_720719, NZ_CP042582_1_957143_958567